EMBL GEMs Gimesia maris DSM 8797: Fatty acid synthesis
Organism: Gimesia maris DSM 8797
5 reactions and 6 genes.
The model file names no subsystems; reactions are grouped by the subsystem or pathway that their identifiers have in BiGG, VMH, KEGG or MetaCyc, so a group may be only a fragment of its pathway.

1. C180SN
   Acetoacetyl-ACP + 23 H+ + 7 Malonyl-[acyl-carrier protein] + 16 Nicotinamide adenine dinucleotide phosphate - reduced → 7 Acyl carrier protein + 7 CO2 + 8 H2O + 16 Nicotinamide adenine dinucleotide phosphate + Octadecanoyl-ACP (n-C18:0ACP)  (cytosol)
   Genes: GmarT_RS26440 and GmarT_RS12055 and GmarT_RS22970 and WP_044240375.1

2. B-ketoacyl synthetase (octadecanoate), EC 2.3.1.41
   Acetyl-CoA + 23 H+ + 8 Malonyl-CoA + 16 Nicotinamide adenine dinucleotide phosphate - reduced → 8 CO2 + 9 Coenzyme A + 7 H2O + 16 Nicotinamide adenine dinucleotide phosphate + Octadecanoate (n-C18:0)  (cytosol)
   Genes: GmarT_RS10010 and fabF

3. B-ketoacyl synthetase (n-C18:1)
   Acetyl-CoA + 22 H+ + 8 Malonyl-CoA + 15 Nicotinamide adenine dinucleotide phosphate - reduced → 8 CO2 + 9 Coenzyme A + 7 H2O + 15 Nicotinamide adenine dinucleotide phosphate + Octadecenoate (n-C18:1)  (cytosol)
   Genes: GmarT_RS10010 and fabF

4. B-ketoacyl synthetase (n-C16:1)
   Acetyl-CoA + 19 H+ + 7 Malonyl-CoA + 13 Nicotinamide adenine dinucleotide phosphate - reduced → 7 CO2 + 8 Coenzyme A + 6 H2O + Hexadecenoate (n-C16:1) + 13 Nicotinamide adenine dinucleotide phosphate  (cytosol)
   Genes: GmarT_RS10010 and fabF

5. KAS HP2
   2 H+ + Malonyl-[acyl-carrier protein] + Nicotinamide adenine dinucleotide phosphate - reduced + Palmitoyl-ACP (n-C16:0ACP) → (R)-3-Hydroxyoctadecanoyl-[acyl-carrier protein] + Acyl carrier protein + CO2 + Nicotinamide adenine dinucleotide phosphate  (cytosol)
   Genes: GmarT_RS26440 and GmarT_RS12055 and GmarT_RS22970 and WP_044240375.1